Organism: Homo sapiens
Evidence: text mining, prediction, high-throughput screens or automatic expansion of pathway diagrams; not curated as such by hand

Text-mined or predicted regulation:
1. CLOCK (Circadian locomoter output cycles protein kaput) induces transcription of [this gene product] [ExTRI; PMID 20345751]
2. [this gene product] ([this gene product]) induces transcription of [this gene product] [ExTRI; PMID 23788059]
3. Transcription factors without a cited paper, each regulates transcription of [this gene product]: CBX2, CEBPB, CEBPD, DUX4, ETV1, FOSL2, GRHL2, JUN, JUND, NR2F6, POU5F1, PROX1, RXRA, SNAI2, SRF, ZC3H8, ZNF217, ZNF750 [ReMap, DoRothEA confidence D]; CEBPA, HNF4A [PAZAR, ReMap, DoRothEA confidence B]; CTCF, E2F1, EGR1, ESR1, ETS1, FOS, FOXA1, GATA2, GATA3, MITF, PRDM14, RUNX1, STAT1 [PAZAR, DoRothEA confidence D]; TFAP2C [JASPAR, PAZAR, DoRothEA confidence C]; ZNF263 [HOCOMOCO, PAZAR, DoRothEA confidence C]

Target: NPAS2
Identifier: Q99743
Protein name: Neuronal PAS domain-containing protein 2